Organism: Marinobacter persicus. Proteins placed by automatic annotation (unreviewed entries).

Sub-pathway: 7,8-diaminononanoate from 8-amino-7-oxononanoate (SAM route)
Step 1 of 1: adenosylmethionine--8-amino-7-oxononanoate transaminase (EC 2.6.1.62). Genes: bioA (SAMN05216429_10889, A0A1I3VN96)
  (8S)-8-amino-7-oxononanoate + S-adenosyl-L-methionine = S-adenosyl-4-methylsulfanyl-2-oxobutanoate + (7R,8S)-7,8-diammoniononanoate [RHEA:16861]

Sub-pathway: biotin from 7,8-diaminononanoate
Step 1 of 2: dethiobiotin synthase (EC 6.3.3.3). Genes: bioD (SAMN05216429_101276, A0A1I3PPK5)
  (7R,8S)-7,8-diammoniononanoate + CO2 + ATP = (4R,5S)-dethiobiotin + ADP + phosphate + 3 H(+) [RHEA:15805]
Step 2 of 2: biotin synthase (EC 2.8.1.6). Genes: bioB (SAMN05216429_101279, A0A1I3PQW6)
  (4R,5S)-dethiobiotin + (sulfur carrier)-SH + 2 reduced [2Fe-2S]-[ferredoxin] + 2 S-adenosyl-L-methionine = (sulfur carrier)-H + biotin + 2 5'-deoxyadenosine + 2 L-methionine + 2 oxidized [2Fe-2S]-[ferredoxin] [RHEA:22060]

Not placed at a step:
Member: malonyl-[acyl-carrier protein] O-methyltransferase (EC 2.1.1.197). Genes: bioC (SAMN05216429_101277, A0A1I3PPN0)
  malonyl-[ACP] + S-adenosyl-L-methionine = malonyl-[ACP] methyl ester + S-adenosyl-L-homocysteine [RHEA:17105]
Member: 8-amino-7-oxononanoate synthase (EC 2.3.1.47). Genes: bioF (SAMN05216429_101278, A0A1I3PRC5)
  6-carboxyhexanoyl-[ACP] + L-alanine + H(+) = (8S)-8-amino-7-oxononanoate + holo-[ACP] + CO2 [RHEA:42288]

Pathway: biotin biosynthesis (cofactor biosynthesis) in Marinobacter persicus.
